Regulon: OB02G33450 targets
Species: Oryza brachyantha
Database: PlantRegMap
Method: promoter scan with the factor's binding motif, no further support

Genes with the motif in their promoter (158):
OB01G44230, OB10G13710, OB11G19350, OB11G15140, OB06G18280, OB02G28470, OB11G17370, OB10G22130, OB07G14660, OB09G20210, OB06G11500, OB04G23850, OB09G27110, OB06G19400, OB11G19580, EPlOBRG00000001554, OB05G14200, OB01G24480, OB06G18710, OB05G33470, OB07G22280, OB08G30390, OB06G22460, OB06G29100, OB11G10370,
OB09G23170, OB04G13230, OB06G32720, OB04G37600, OB01G22360, OB02G12720, OB05G25040, OB12G10730, OB10G14250, OB02G14070, OB01G54410, OB06G19540, OB12G10330, OB09G11040, OB08G12990, OB04G27360, OB04G17850, OB09G26530, OB02G19080, OB01G20750, OB03G33640, OB02G25570, OB01G16640, OB06G34560, OB04G32320,
OB01G13140, OB08G10970, OB02G13480, OB11G16460, OB04G27710, OB11G28000, OB02G21770, OB05G35010, OB03G46780, OB02G13280, OB09G16360, OB04G18140, OB06G33140, OB10G23250, OB04G21950, OB09G20980, OB01G52040, OB02G43320, OB10G14240, OB07G17820, OB10G11430, OB04G11000, OB06G11850, OB02G19630, OB02G40610,
OB03G46570, OB07G27120, OB01G14620, OB06G24220, OB02G42320, OB05G33450, OB01G41670, OB0193G10030, OB05G21210, OB01G43300, OB01G27260, OB11G18820, OB08G24120, OB05G32260, OB02G45130, OB01G52020, OB08G27850, OB02G26210, OB08G21010, OB01G54910, OB02G42430, OB01G42570, OB01G27250, OB04G22850, OB0053G10010,
OB02G30110, OB01G15480, OB06G14520, OB08G27610, OB10G26620, OB04G24350, OB06G29110, OB0192G10060, OB06G28080, OB11G26310, OB10G21160, OB08G27620, OB05G10890, OB01G10870, OB08G23870, OB12G11820, OB10G11940, OB04G11130, OB10G14820, OB09G18010, OB04G37150, OB01G30100, OB06G20790, OB06G19660, OB11G24330,
OB01G13320, OB08G22190, OB11G15340, OB01G24960, OB01G30240, OB07G16810, OB12G25120, OB01G17400, OB01G46080, OB04G22500, OB01G11030, OB05G16240, OB03G26700, OB01G12950, OB11G13560, EPlOBRG00000001523, OB06G30650, OB12G10380, OB06G30810, OB10G15990, OB02G13700, OB11G17810, OB01G15080, OB03G43010, OB01G38250,
OB03G46800, OB10G10490, OB02G42420, OB07G22290, OB11G11030, OB06G10550, EPlOBRG00000000899, OB11G18240
